Pyruvate oxidation: orthologous groups in bacteria and archaea

Protein families (COGs) that take part:

- AcoB (COG0022): Pyruvate/2-oxoglutarate/acetoin dehydrogenase complex, dehydrogenase (E1) component, beta subunit; EC 1.2.4.1. Reaction: N(6)-[(R)-lipoyl]-L-lysyl-[protein] + pyruvate + H(+) = N(6)-[(R)-S(8)-acetyldihydrolipoyl]-L-lysyl-[protein] + CO2. Category: Energy production and conversion. Found in 1445 of 2296 genomes (most in Alphaproteobacteria 283, Actinomycetota 204, Bacteroidota 171, Bacilli 142). PDB 2OZL
- AceF (COG0508): Pyruvate/2-oxoglutarate dehydrogenase complex, dihydrolipoamide acyltransferase (E2) component; EC 2.3.1.12. Reaction: N(6)-[(R)-dihydrolipoyl]-L-lysyl-[protein] + acetyl-CoA = N(6)-[(R)-S(8)-acetyldihydrolipoyl]-L-lysyl-[protein] + CoA. Category: Energy production and conversion. Found in 1837 of 2296 genomes (most in Gammaproteobacteria 328, Alphaproteobacteria 297, Actinomycetota 231, Bacteroidota 172). PDB 1B5S
- PorA (COG0674): Pyruvate:ferredoxin oxidoreductase or related 2-oxoacid:ferredoxin oxidoreductase, alpha subunit; EC 1.2.7.1. Reaction: 2 oxidized [2Fe-2S]-[ferredoxin] + pyruvate + CoA = 2 reduced [2Fe-2S]-[ferredoxin] + acetyl-CoA + CO2 + H(+). Category: Energy production and conversion. Found in 1262 of 2296 genomes (most in Clostridia 157, Actinomycetota 144, Gammaproteobacteria 128, Euryarchaeota 102). PDB 5C4I
- PorB (COG1013): Pyruvate:ferredoxin oxidoreductase or related 2-oxoacid:ferredoxin oxidoreductase, beta subunit; EC 1.2.7.1. Reaction: 2 oxidized [2Fe-2S]-[ferredoxin] + pyruvate + CoA = 2 reduced [2Fe-2S]-[ferredoxin] + acetyl-CoA + CO2 + H(+). Category: Energy production and conversion. Found in 1267 of 2296 genomes (most in Clostridia 157, Actinomycetota 143, Gammaproteobacteria 129, Euryarchaeota 102). PDB 1B0P
- PorG (COG1014): Pyruvate:ferredoxin oxidoreductase or related 2-oxoacid:ferredoxin oxidoreductase, gamma subunit; EC 1.2.7.1. Reaction: 2 oxidized [2Fe-2S]-[ferredoxin] + pyruvate + CoA = 2 reduced [2Fe-2S]-[ferredoxin] + acetyl-CoA + CO2 + H(+). Category: Energy production and conversion. Found in 1507 of 2296 genomes (most in Alphaproteobacteria 200, Clostridia 157, Gammaproteobacteria 154, Actinomycetota 149). PDB 2RAA
- AcoA (COG1071): TPP-dependent pyruvate or acetoin dehydrogenase subunit alpha; EC 1.2.4.1. Reaction: N(6)-[(R)-lipoyl]-L-lysyl-[protein] + pyruvate + H(+) = N(6)-[(R)-S(8)-acetyldihydrolipoyl]-L-lysyl-[protein] + CO2. Category: Energy production and conversion. Found in 1446 of 2296 genomes (most in Alphaproteobacteria 286, Actinomycetota 204, Bacteroidota 171, Bacilli 142). PDB 1DTW
- PorD (COG1144): Pyruvate:ferredoxin oxidoreductase or related 2-oxoacid:ferredoxin oxidoreductase, delta subunit; EC 1.2.7.1. Reaction: 2 oxidized [2Fe-2S]-[ferredoxin] + pyruvate + CoA = 2 reduced [2Fe-2S]-[ferredoxin] + acetyl-CoA + CO2 + H(+). Category: Energy production and conversion. Found in 693 of 2296 genomes (most in Clostridia 111, Gammaproteobacteria 68, Alphaproteobacteria 51, Euryarchaeota 49). PDB 5C4I
- PflD (COG1882): Pyruvate-formate lyase; EC 2.3.1.54. Reaction: formate + acetyl-CoA = pyruvate + CoA. Category: Energy production and conversion. Found in 629 of 2296 genomes (most in Clostridia 121, Gammaproteobacteria 114, Bacilli 74, Actinomycetota 70). PMID:1310545;31494759. PDB 1CM5
- AceE (COG2609): Pyruvate dehydrogenase complex, dehydrogenase (E1) component; EC 1.2.4.1. Reaction: N(6)-[(R)-lipoyl]-L-lysyl-[protein] + pyruvate + H(+) = N(6)-[(R)-S(8)-acetyldihydrolipoyl]-L-lysyl-[protein] + CO2. Category: Energy production and conversion. Found in 904 of 2296 genomes (most in Gammaproteobacteria 320, Actinomycetota 213, Betaproteobacteria 156, Alphaproteobacteria 127). PDB 1L8A
- PDC1 (COG3961): TPP-dependent 2-oxoacid decarboxylase, includes indolepyruvate decarboxylase; EC 4.1.1.1. Reaction: a 2-oxocarboxylate + H(+) = an aldehyde + CO2. Category: Energy production and conversion. Found in 245 of 2296 genomes (most in Gammaproteobacteria 75, Alphaproteobacteria 33, Planctomycetota 27, Actinomycetota 24). PDB 1PYD
